DNA replication in Mannheimia varigena USDA-ARS-USMARC-1296

Class: Genetic information processing. Proteins placed by automatic annotation (unreviewed entries).

Member: ribonucleoside-diphosphate reductase (EC 1.17.4.1). Genes: X808_10890 (W0QBD9)
  a 2'-deoxyribonucleoside 5'-diphosphate + [thioredoxin]-disulfide + H2O = a ribonucleoside 5'-diphosphate + [thioredoxin]-dithiol [RHEA:23252]
Other members. Genes: X808_4130 (W0Q8P8), X808_10880 (W0QAP0)
